Organism: Punica granatum
Source: MapMan bin assignment (PLAZA 5.0)

Genes assigned to this bin (1):
- PGR142G2743

MapMan bin: Chromatin organisation > nucleosome remodeling > ISWI chromatin remodeling complexes > ISWI-CDD complex > component DDW
Identifier: 12.4.2.4.2
Parent bin: Chromatin organisation > nucleosome remodeling > ISWI chromatin remodeling complexes > ISWI-CDD complex
